Organism: Streptomyces genisteinicus. Proteins placed by automatic annotation (unreviewed entries).

Sub-pathway: L-serine from 3-phospho-D-glycerate
Step 1 of 3: phosphoglycerate dehydrogenase (EC 1.1.1.95); 2-oxoglutarate reductase (EC 1.1.1.399). Genes: IAG43_22740 (A0A7H0HY52)
  (2R)-3-phosphoglycerate + NAD(+) = 3-phosphooxypyruvate + NADH + H(+) [RHEA:12641]
  (R)-2-hydroxyglutarate + NAD(+) = 2-oxoglutarate + NADH + H(+) [RHEA:49612]
Step 2 of 3: phosphoserine transaminase (EC 2.6.1.52). Genes: serC (IAG43_13530, A0A7H0HTI1)
  O-phospho-L-serine + 2-oxoglutarate = 3-phosphooxypyruvate + L-glutamate [RHEA:14329]
  4-(phosphooxy)-L-threonine + 2-oxoglutarate = (R)-3-hydroxy-2-oxo-4-phosphooxybutanoate + L-glutamate [RHEA:16573]
Step 3 of 3: phosphoserine phosphatase (EC 3.1.3.3). Genes: serB (IAG43_06555, A0A7H0HQ13)
  O-phospho-D-serine + H2O = D-serine + phosphate [RHEA:24873]
  O-phospho-L-serine + H2O = L-serine + phosphate [RHEA:21208]

Pathway: L-serine biosynthesis (amino-acid biosynthesis) in Streptomyces genisteinicus.
